CDP-diacylglycerol biosynthesis in Glacieibacterium frigidum

Class: Phospholipid metabolism. Proteins placed by automatic annotation (unreviewed entries).

Sub-pathway: CDP-diacylglycerol from sn-glycerol 3-phosphate
Step 3 of 3: phosphatidate cytidylyltransferase (EC 2.7.7.41). Genes: FMM06_08115 (A0A552UJW1)
  a 1,2-diacyl-sn-glycero-3-phosphate + CTP + H(+) = a CDP-1,2-diacyl-sn-glycerol + diphosphate [RHEA:16229]
